Sema4D mediated inhibition of cell attachment and migration

Organism: Xenopus tropicalis
Source: Reactome R-XTR-416550

Inferred computationally, by protein orthology, from the curated human pathway; names of forms and residue numbers follow that pathway's proteins.

Part of: Sema4D in semaphorin signaling

PMID: 18374575, 14770294, 16314868

Steps, following the curated links (steps without a link are placed after those that make their inputs):

Reaction 1: SEMA4D interacts with Plexin-B1:Met
Equation: ATP [cytosol] + SEMA4D dimer [plasma membrane] + Plexin-B1:Met [plasma membrane] -> ADP [cytosol] + SEMA4D:MET:p-Y-PLXNB1 [plasma membrane]
Catalysed by: Plexin-B1:Met [plasma membrane], protein tyrosine kinase activity (active unit: MET) (EC 2.7.10.2)
Where:
  SEMA4D dimer = complex of 2 SEMA4D
  Plexin-B1:Met = complex of PLXNB1, MET
  SEMA4D:MET:p-Y-PLXNB1 = complex of MET:p-Y-PLXNB1, SEMA4D dimer
  MET:p-Y-PLXNB1 = complex of p-Y-PLXNB1, MET
  p-Y-PLXNB1: with O4'-phospho-L-tyrosine
PMID: 18025083, 12198496

Reaction 2: Rnd1 interacts with Plexin-B1:Sema4D
Equation: RND1:GTP + SEMA4D:MET:p-Y-PLXNB1 -> SEMA4D:MET:p-Y-PLXNB1:RND1:GTP
Location: plasma membrane
Where:
  RND1:GTP = complex of RND1, GTP
  SEMA4D:MET:p-Y-PLXNB1:RND1:GTP = complex of RND1:GTP, SEMA4D:MET:p-Y-PLXNB1
PMID: 12730235
Leads to: step 3, step 5

Reaction 3: p190RhoGAP binds Plexin-B1
Equation: ARHGAP35 [cytosol] + SEMA4D:MET:p-Y-PLXNB1:RND1:GTP [plasma membrane] -> SEMA4D:MET:p-Y-PLXNB1:RND1:GTP:ARHGAP35 [plasma membrane]
Where:
  SEMA4D:MET:p-Y-PLXNB1:RND1:GTP:ARHGAP35 = complex of ARHGAP35, SEMA4D:MET:p-Y-PLXNB1:RND1:GTP
PMID: 16188938
Leads to: step 4

Reaction 4: Inactivation of Rho-GTP by p190RhoGAP
Equation: H2O [cytosol] + RHOA:GTP [plasma membrane] -> RHOA:GDP [plasma membrane] + Pi [cytosol]
Catalysed by: SEMA4D:MET:p-Y-PLXNB1:RND1:GTP:ARHGAP35 [plasma membrane], GTPase activator activity (active unit: ARHGAP35)
Where:
  RHOA:GTP = complex of RHOA, GTP
  RHOA:GDP = complex of RHOA, GDP
PMID: 16188938

Reaction 5: Inactivation of R-Ras by Sema4D-Plexin-B1 GAP activity
Equation: R-Ras-GTP [plasma membrane] -> Pi [cytosol] + R-Ras-GDP [plasma membrane]
Catalysed by: SEMA4D:MET:p-Y-PLXNB1:RND1:GTP [plasma membrane], GTPase activator activity (active unit: PLXNB1)
Where:
  R-Ras-GTP = complex of RRAS, GTP
  R-Ras-GDP = complex of RRAS, GDP
PMID: 16799460, 16702230

Participating genes (7): arhgap35, met, plxnb1, rhoa, rnd1, rras, sema4d